Folate biosynthesis in Amphritea atlantica DSM 18887
Subsystem of EMBL GEMs Amphritea atlantica DSM 18887, a genome-scale metabolic model of Amphritea atlantica DSM 18887. It holds 3 reactions and 3 genes.
The model file names no subsystems; reactions are grouped by the subsystem or pathway that their identifiers have in BiGG, VMH, KEGG or MetaCyc, so a group may be only a fragment of its pathway.

reaction | equation | compartment | EC | gene rule | PMID
Dihydroneopterin aldolase | Dihydroneopterin → Glycolaldehyde + 2 Amino 4 hydroxy 6 hydroxymethyl 7 8 dihydropteridine | cytosol | - | WP_091362159.1 | -
Dihydropteroate synthase | 4-Aminobenzoate + 2 Amino 4 hydroxy 6 hydroxymethyl 7 8 dihydropteridine → Dihydropteroate + H2O | cytosol | - | WP_091361535.1 | -
PABB | Chorismate + Ammonium → 4-amino-4-deoxychorismate + H2O | cytosol | 2.6.1.85 | WP_091358514.1 | -